# Terpenoid backbone biosynthesis - Nocardioides okcheonensis
KEGG pathway noq00900
Organism: Nocardioides okcheonensis (Prokaryotes > Bacteria > Actinomycetota > Nocardioides)
Projected from a reference pathway through KEGG orthologs, so not all of it need apply to this organism.
Class: Metabolism > Metabolism of terpenoids and polyketides

Terpenoids, also known as isoprenoids, are a large class of natural products consisting of isoprene (C5) units. There are two biosynthetic pathways, the mevalonate pathway and the non-mevalonate pathway or the MEP/DOXP pathway, for the terpenoid building blocks: isopentenyl diphosphate (IPP) and dimethylallyl diphosphate (DMAPP). The action of prenyltransferases then generates higher-order building blocks: geranyl diphosphate (GPP), farsenyl diphosphate (FPP), and geranylgeranyl diphosphate (GGPP), which are the precursors of monoterpenoids (C10), sesquiterpenoids (C15), and diterpenoids (C20), respectively. Condensation of these building blocks gives rise to the precursors of sterols (C30) and carotenoids (C40). The MEP/DOXP pathway is absent in higher animals and fungi, but in green plants the MEP/DOXP and mevalonate pathways co-exist in separate cellular compartments. The MEP/DOXP pathway, operating in the plastids, is responsible for the formation of essential oil monoterpenes and linalyl acetate, some sesquiterpenes, diterpenes, and carotenoids and phytol. The mevalonate pathway, operating in the cytosol, gives rise to triterpenes, sterols, and most sesquiterpenes.

C5 isoprenoid biosynthesis, non-mevalonate pathway (module M00096, complete in this genome)
Step 1: D-Glyceraldehyde 3-phosphate + Pyruvate <=> 1-Deoxy-D-xylulose 5-phosphate. Pyruvate + D-Glyceraldehyde 3-phosphate <=> 1-Deoxy-D-xylulose 5-phosphate + CO2 (R05636, EC 2.2.1.7). Catalysed by 1-deoxy-D-xylulose-5-phosphate synthase: dxs (LN652_01580).
Step 2: 1-Deoxy-D-xylulose 5-phosphate => 2-C-Methyl-D-erythritol 4-phosphate. 2-C-Methyl-D-erythritol 4-phosphate + NADP+ <=> 1-Deoxy-D-xylulose 5-phosphate + NADPH + H+ (R05688, EC 1.1.1.267). Catalysed by 1-deoxy-D-xylulose-5-phosphate reductoisomerase: dxr (LN652_05680).
Step 3: 2-C-Methyl-D-erythritol 4-phosphate => 4-(Cytidine 5'-diphospho)-2-C-methyl-D-erythritol. 2-C-Methyl-D-erythritol 4-phosphate + CTP <=> 4-(Cytidine 5'-diphospho)-2-C-methyl-D-erythritol + Diphosphate (R05633, EC 2.7.7.60). Catalysed by 2-C-methyl-D-erythritol 4-phosphate cytidylyltransferase: LN652_16840, LN652_16845.
Step 4: 4-(Cytidine 5'-diphospho)-2-C-methyl-D-erythritol => 2-Phospho-4-(cytidine 5'-diphospho)-2-C-methyl-D-erythritol. 4-(Cytidine 5'-diphospho)-2-C-methyl-D-erythritol + ATP <=> 2-Phospho-4-(cytidine 5'-diphospho)-2-C-methyl-D-erythritol + ADP (R05634, EC 2.7.1.148). Catalysed by 4-diphosphocytidyl-2-C-methyl-D-erythritol kinase: LN652_09855.
Step 5: 2-Phospho-4-(cytidine 5'-diphospho)-2-C-methyl-D-erythritol => 2-C-Methyl-D-erythritol 2,4-cyclodiphosphate. 2-Phospho-4-(cytidine 5'-diphospho)-2-C-methyl-D-erythritol <=> 2-C-Methyl-D-erythritol 2,4-cyclodiphosphate + CMP (R05637, EC 4.6.1.12). Catalysed by 2-C-methyl-D-erythritol 2,4-cyclodiphosphate synthase: ispF (LN652_16850).
Step 6: 2-C-Methyl-D-erythritol 2,4-cyclodiphosphate => 1-Hydroxy-2-methyl-2-butenyl 4-diphosphate. 2-C-Methyl-D-erythritol 2,4-cyclodiphosphate + 2 Reduced ferredoxin <=> 1-Hydroxy-2-methyl-2-butenyl 4-diphosphate + H2O + 2 Oxidized ferredoxin (R08689, EC 1.17.7.1). Catalysed by (E)-4-hydroxy-3-methylbut-2-enyl-diphosphate synthase: ispG (LN652_05670). Alternatively: 1-Hydroxy-2-methyl-2-butenyl 4-diphosphate + H2O + Oxidized flavodoxin <=> 2-C-Methyl-D-erythritol 2,4-cyclodiphosphate + Reduced flavodoxin (R10859, EC 1.17.7.3). Catalysed by (E)-4-hydroxy-3-methylbut-2-enyl-diphosphate synthase: ispG.
Step 7: 1-Hydroxy-2-methyl-2-butenyl 4-diphosphate => Isopentenyl diphosphate. 1-Hydroxy-2-methyl-2-butenyl 4-diphosphate + 2 Reduced ferredoxin + 2 H+ <=> Isopentenyl diphosphate + 2 Oxidized ferredoxin + H2O (R05884, EC 1.17.7.4). Catalysed by 4-hydroxy-3-methylbut-2-en-1-yl diphosphate reductase: LN652_08195.
Step 8: Isopentenyl diphosphate <=> Dimethylallyl diphosphate (R01123, EC 5.3.3.2). Catalysed by isopentenyl-diphosphate Delta-isomerase: idi (LN652_21785).

C10-C20 isoprenoid biosynthesis, bacteria (module M00364, complete in this genome)
Step 1: Dimethylallyl diphosphate + Isopentenyl diphosphate => Geranyl diphosphate. Dimethylallyl diphosphate + Isopentenyl diphosphate <=> Diphosphate + Geranyl diphosphate (R01658, EC 2.5.1.1). Catalysed by geranylgeranyl diphosphate synthase, type I: LN652_04980.
Step 2: Geranyl diphosphate + Isopentenyl diphosphate => trans,trans-Farnesyl diphosphate. Geranyl diphosphate + Isopentenyl diphosphate <=> Diphosphate + trans,trans-Farnesyl diphosphate (R02003, EC 2.5.1.10). Catalysed by geranylgeranyl diphosphate synthase, type I: LN652_04980.
Step 3: trans,trans-Farnesyl diphosphate + Isopentenyl diphosphate => Geranylgeranyl diphosphate. trans,trans-Farnesyl diphosphate + Isopentenyl diphosphate <=> Diphosphate + Geranylgeranyl diphosphate (R02061, EC 2.5.1.29). Catalysed by geranylgeranyl diphosphate synthase, type I: LN652_04980.

Further reactions
- Acetyl-CoA <=> Acetoacetyl-CoA. 2 Acetyl-CoA <=> CoA + Acetoacetyl-CoA (R00238, EC 2.3.1.9). Catalysed by acetyl-CoA C-acetyltransferase: LN652_01630, LN652_07065, LN652_12160, LN652_20255.
- Geranyl diphosphate + Isopentenyl diphosphate => 2-cis,6-trans-Farnesyl diphosphate. Geranyl diphosphate + Isopentenyl diphosphate <=> 2-cis,6-trans-Farnesyl diphosphate + Diphosphate (R08528, EC 2.5.1.68). Catalysed by short-chain Z-isoprenyl diphosphate synthase: LN652_08415.
- 1-Hydroxy-2-methyl-2-butenyl 4-diphosphate => Dimethylallyl diphosphate. Dimethylallyl diphosphate + 2 Oxidized ferredoxin + H2O <=> 1-Hydroxy-2-methyl-2-butenyl 4-diphosphate + 2 Reduced ferredoxin + 2 H+ (R08210, EC 1.17.7.4). Catalysed by 4-hydroxy-3-methylbut-2-en-1-yl diphosphate reductase: LN652_08195.
- trans,trans-Farnesyl diphosphate => di-trans,poly-cis-Undecaprenyl diphosphate. trans,trans-Farnesyl diphosphate + 8 Isopentenyl diphosphate <=> di-trans,poly-cis-Undecaprenyl diphosphate + 8 Diphosphate (R06447, EC 2.5.1.31). Catalysed by undecaprenyl diphosphate synthase: LN652_20705.

Compounds on the reference map, across all species
Pyruvate; Acetyl-CoA; D-Glyceraldehyde 3-phosphate; Isopentenyl diphosphate; Dimethylallyl diphosphate; Acetoacetyl-CoA; Geranyl diphosphate; Geranylgeranyl diphosphate; (S)-3-Hydroxy-3-methylglutaryl-CoA; (R)-Mevalonate; trans,trans-Farnesyl diphosphate; (R)-5-Phosphomevalonate; (2E,6E)-Farnesol; (R)-5-Diphosphomevalonate; all-trans-Hexaprenyl diphosphate; cis-1,4-Polyisoprene; 2-trans,6-trans-Farnesal; all-trans-Nonaprenyl diphosphate; all-trans-Octaprenyl diphosphate; all-trans-Heptaprenyl diphosphate; Protein C-terminal S-farnesyl-L-cysteine; di-trans,poly-cis-Undecaprenyl diphosphate; Protein C-terminal S-farnesyl-L-cysteine methyl ester; Phytyl diphosphate; ditrans,polycis-Polyprenyl diphosphate; Polyprenol; 2-C-Methyl-D-erythritol 4-phosphate; 4-(Cytidine 5'-diphospho)-2-C-methyl-D-erythritol; 2-Phospho-4-(cytidine 5'-diphospho)-2-C-methyl-D-erythritol; 1-Deoxy-D-xylulose 5-phosphate; 2-C-Methyl-D-erythritol 2,4-cyclodiphosphate; 1-Hydroxy-2-methyl-2-butenyl 4-diphosphate; Isoprene; 2-cis,6-trans-Farnesyl diphosphate; all-trans-Decaprenyl diphosphate; trans,octacis-Decaprenyl diphosphate; Farnesylcysteine; 2-cis,6-cis-Farnesyl diphosphate; tritrans,heptacis-Undecaprenyl diphosphate; trans,polycis-Polyprenyl diphosphate; S-Farnesyl protein; trans,trans-Farnesyl phosphate; Isopentenyl phosphate; (R)-Mevalonate 3-phosphate; (R)-Mevalonate 3,5-bisphosphate; trans-Anhydromevalonate 5-phosphate

Modules complete in this genome
- C10-C20 isoprenoid biosynthesis, bacteria (M00364)
- C10-C20 isoprenoid biosynthesis, archaea (M00365)
- C5 isoprenoid biosynthesis, non-mevalonate pathway (M00096)

Related pathways
- Glycolysis / Gluconeogenesis; Ubiquinone and other terpenoid-quinone biosynthesis; Cysteine and methionine metabolism
